Peptidyl-diphthamide biosynthesis in Cercopithifilaria johnstoni

Class: Protein modification. Proteins placed by automatic annotation (unreviewed entries).

Member: diphthine--ammonia ligase (EC 6.3.1.14). Genes: CJOHNSTONI_LOCUS4618 (A0A8J2MMR7)
  diphthine-[translation elongation factor 2] + NH4(+) + ATP = diphthamide-[translation elongation factor 2] + AMP + diphosphate + H(+) [RHEA:19753]
Member: 2-(3-amino-3-carboxypropyl)histidine synthase (EC 2.5.1.108). Genes: CJOHNSTONI_LOCUS6157 (A0A8J2LZF8)
  L-histidyl-[translation elongation factor 2] + S-adenosyl-L-methionine = 2-[(3S)-amino-3-carboxypropyl]-L-histidyl-[translation elongation factor 2] + S-methyl-5'-thioadenosine + H(+) [RHEA:36783]
Member: diphthine methyl ester synthase (EC 2.1.1.314). Genes: CJOHNSTONI_LOCUS5114 (A0A8J2LV01)
  2-[(3S)-amino-3-carboxypropyl]-L-histidyl-[translation elongation factor 2] + 4 S-adenosyl-L-methionine = diphthine methyl ester-[translation elongation factor 2] + 4 S-adenosyl-L-homocysteine + 3 H(+) [RHEA:42652]
Other members. Genes: CJOHNSTONI_LOCUS945 (A0A8J2LWZ4)
